# Glutathione metabolism - Roseovarius pelagicus
KEGG pathway rpel00480
Organism: Roseovarius pelagicus (Prokaryotes > Bacteria > Alphaproteobacteria > Roseovarius)
Derived from the reference map by orthology, which does not show that the pathway is active here.
Class: Metabolism > Metabolism of other amino acids

Glutathione biosynthesis, glutamate => glutathione (module M00118, complete in this genome)
1. L-Glutamate => gamma-L-Glutamyl-L-cysteine. ATP + L-Glutamate + L-Cysteine <=> ADP + Orthophosphate + gamma-L-Glutamyl-L-cysteine (R00894, EC 6.3.2.2). Catalysed by glutamate---cysteine ligase: N7U68_14190; glutamate---cysteine ligase / carboxylate-amine ligase: N7U68_02045.
2. gamma-L-Glutamyl-L-cysteine => Glutathione. ATP + gamma-L-Glutamyl-L-cysteine + Glycine <=> ADP + Orthophosphate + Glutathione (R00497, EC 6.3.2.3). Catalysed by glutathione synthase: gshB (N7U68_10590).

Further reactions
5-Oxoproline => L-Glutamate. ATP + 5-Oxoproline + 2 H2O <=> ADP + Orthophosphate + L-Glutamate (R00251, EC 3.5.2.9). Catalysed by 5-oxoprolinase (ATP-hydrolysing) subunit A: N7U68_06475, N7U68_17045.
NADPH + Glutathione disulfide => NADP+ + Glutathione. 2 Glutathione + NADP+ <=> Glutathione disulfide + NADPH + H+ (R00115, EC 1.8.1.7). Catalysed by glutathione reductase (NADPH): gor (N7U68_19010).
Glutathione => Glutathione disulfide. Hydrogen peroxide + 2 Glutathione <=> Glutathione disulfide + 2 H2O (R00274, EC 1.11.1.9). Catalysed by glutathione peroxidase: N7U68_11155.
Glutathione => Cys-Gly + L-Glutamate. Glutathione + H2O <=> Cys-Gly + L-Glutamate (R00494, EC 3.4.19.13). Catalysed by gamma-glutamyltranspeptidase / glutathione hydrolase: ggt (N7U68_03750), N7U68_15315, N7U68_19210.
Cys-Gly => Glycine + L-Cysteine. Cys-Gly + H2O <=> L-Cysteine + Glycine (R00899, EC 3.4.11.1, 3.4.11.2). Catalysed by leucyl aminopeptidase: N7U68_03530, N7U68_16385; aminopeptidase N: pepN (N7U68_05010).
Glutathione + L-Amino acid => (5-L-Glutamyl)-L-amino acid + Cys-Gly. Glutathione + L-Amino acid <=> Cys-Gly + (5-L-Glutamyl)-L-amino acid (R01262, EC 2.3.2.2). Catalysed by gamma-glutamyltranspeptidase / glutathione hydrolase: ggt, N7U68_15315, N7U68_19210.
RX + Glutathione => R-S-Glutathione. RX + Glutathione <=> Halide + R-S-Glutathione (R03522, EC 2.5.1.18). Catalysed by glutathione S-transferase: N7U68_04835, N7U68_10605, N7U68_11215, N7U68_11235, N7U68_16525, N7U68_17930, N7U68_19000, N7U68_04840.
R-S-Glutathione => R-S-Cysteinylglycine + L-Glutamate. R-S-Glutathione + H2O <=> R-S-Cysteinylglycine + L-Glutamate (R03916, EC 2.3.2.2). Catalysed by gamma-glutamyltranspeptidase / glutathione hydrolase: ggt, N7U68_15315, N7U68_19210.
R-S-Cysteinylglycine => S-Substituted L-cysteine + Glycine. R-S-Cysteinylglycine + H2O <=> S-Substituted L-cysteine + Glycine (R04951, EC 3.4.11.1, 3.4.11.2). Catalysed by leucyl aminopeptidase: N7U68_03530, N7U68_16385; aminopeptidase N: pepN.
Glutathione <=> Cys-Gly + 5-Oxoproline (R11861, EC 4.3.2.7). Catalysed by glutathione-specific gamma-glutamylcyclotransferase: N7U68_16115.
Glutathione => Glutathione disulfide. 2 Glutathione + ROOH <=> Glutathione disulfide + H2O + ROH (R12578, EC 1.11.1.27). Catalysed by glutaredoxin/glutathione-dependent peroxiredoxin: N7U68_09315.
NADP+ => NADPH. Isocitrate + NADP+ <=> 2-Oxoglutarate + CO2 + NADPH + H+ (R00267, EC 1.1.1.42). Catalysed by isocitrate dehydrogenase: N7U68_02950, N7U68_02955.
NADP+ => NADPH. 6-Phospho-D-gluconate + NADP+ <=> D-Ribulose 5-phosphate + CO2 + NADPH + H+ (R01528, EC 1.1.1.44). Catalysed by 6-phosphogluconate dehydrogenase: gndA (N7U68_06890).
NADP+ => NADPH. beta-D-Glucose 6-phosphate + NADP+ <=> D-Glucono-1,5-lactone 6-phosphate + NADPH + H+ (R02736, EC 1.1.1.363, 1.1.1.49). Catalysed by glucose-6-phosphate 1-dehydrogenase: zwf (N7U68_01315).
L-Ornithine => Putrescine. L-Ornithine <=> Putrescine + CO2 (R00670, EC 4.1.1.17). Catalysed by ornithine decarboxylase: N7U68_08290.

Modules complete in this genome
Glutathione biosynthesis, glutamate => glutathione (M00118)
